One subsystem of EMBL GEMs Mycobacterium peregrinum CSUR P2098, a genome-scale metabolic model of Mycobacterium peregrinum CSUR P2098: 4 reactions and 4 genes.
The model file names no subsystems; reactions are grouped by the subsystem or pathway that their identifiers have in BiGG, VMH, KEGG or MetaCyc, so a group may be only a fragment of its pathway.

1. FMNH2 dependent monooxygenase
   Reduced FMN + O2 + Taurine → Aminoacetaldehyde + FMN + H+ + H2O + Sulfite  (cytosol)
   Genes: WP_055113110.1

2. Aminoacetaldehyde oxidation
   Aminoacetaldehyde + H2O + NAD+ → Glycine + 2 H+ + NADH  (cytosol)
   Genes: WP_055111459.1

3. MSHAMID
   H2O + Bimane conjugated mycothiol (mtb) → 1D-myo-inositol 2-deoxy-D-glucopyranoside + Acetyl-cystine-bimane  (cytosol)
   Genes: WP_055116758.1

4. Mycothiol synthase
   Acetyl-CoA + Cys-1D-myo-inositol 2-deoxy-D-glucopyranoside → CoA + Mycothiol (reduced)  (cytosol)
   Genes: WP_055117699.1

Subsystem: Sulfur metabolism